# Alanine, aspartate and glutamate metabolism - Sutterella wadsworthensis
KEGG pathway sws00250
Organism: Sutterella wadsworthensis (Prokaryotes > Bacteria > Betaproteobacteria > Sutterella)
Projected from a reference pathway through KEGG orthologs, so not all of it need apply to this organism.
Class: Metabolism > Amino acid metabolism

## Reactions
- L-Glutamate <=> Ammonia + 2-Oxoglutarate. L-Glutamate + NADP+ + H2O <=> 2-Oxoglutarate + Ammonia + NADPH + H+ (R00248, EC 1.4.1.13). Catalysed by glutamate synthase (NADPH) large chain: I6J16_03030; glutamate synthase (NADPH) small chain: I6J16_03035.
- L-Glutamine + 2-Oxoglutarate => L-Glutamate. 2 L-Glutamate + NADP+ <=> L-Glutamine + 2-Oxoglutarate + NADPH + H+ (R00114, EC 1.4.1.13). Catalysed by glutamate synthase (NADPH) large chain: I6J16_03030; glutamate synthase (NADPH) small chain: I6J16_03035.
- L-Glutamine => Ammonia + L-Glutamate. L-Glutamine + H2O <=> L-Glutamate + Ammonia (R00256, EC 6.3.5.5). Catalysed by carbamoyl-phosphate synthase large subunit: carB (I6J16_05655); carbamoyl-phosphate synthase small subunit: carA (I6J16_05660).
- L-Glutamine => Carbamoyl phosphate. 2 ATP + L-Glutamine + HCO3- + H2O <=> 2 ADP + Orthophosphate + L-Glutamate + Carbamoyl phosphate (R00575, EC 6.3.5.5). Catalysed by carbamoyl-phosphate synthase large subunit: carB; carbamoyl-phosphate synthase small subunit: carA.
- L-Glutamine => D-Glucosamine 6-phosphate. L-Glutamine + D-Fructose 6-phosphate <=> L-Glutamate + D-Glucosamine 6-phosphate (R00768, EC 2.6.1.16). Catalysed by glutamine---fructose-6-phosphate transaminase (isomerizing): glmS (I6J16_10355).
- L-Glutamine => 5-Phosphoribosylamine. 5-Phosphoribosylamine + Diphosphate + L-Glutamate <=> L-Glutamine + 5-Phospho-alpha-D-ribose 1-diphosphate + H2O (R01072, EC 2.4.2.14). Catalysed by amidophosphoribosyltransferase: purF (I6J16_01305).
- L-Alanine <=> Pyruvate. L-Alanine + 2-Oxoglutarate <=> Pyruvate + L-Glutamate (R00258, EC 2.6.1.2). Catalysed by alanine-synthesizing transaminase: I6J16_05875.
- L-Asparagine => L-Aspartate. L-Asparagine + H2O <=> L-Aspartate + Ammonia (R00485, EC 3.5.1.1). Catalysed by L-asparaginase: I6J16_04035, I6J16_05310, I6J16_09175, I6J16_12150, ansB (I6J16_01560).
- L-Aspartate => Fumarate. L-Aspartate <=> Fumarate + Ammonia (R00490, EC 4.3.1.1). Catalysed by aspartate ammonia-lyase: I6J16_05040, I6J16_00920.
- L-Aspartate <=> D-Aspartate (R00491, EC 5.1.1.13). Catalysed by aspartate racemase: I6J16_08800.
- L-Aspartate => N6-(1,2-Dicarboxyethyl)-AMP. GTP + IMP + L-Aspartate <=> GDP + Orthophosphate + N6-(1,2-Dicarboxyethyl)-AMP (R01135, EC 6.3.4.4). Catalysed by adenylosuccinate synthase: I6J16_00655.
- N6-(1,2-Dicarboxyethyl)-AMP => Fumarate. N6-(1,2-Dicarboxyethyl)-AMP <=> Fumarate + AMP (R01083, EC 4.3.2.2). Catalysed by adenylosuccinate lyase: purB (I6J16_11905).
- L-Aspartate => N-Carbamoyl-L-aspartate. Carbamoyl phosphate + L-Aspartate <=> Orthophosphate + N-Carbamoyl-L-aspartate (R01397, EC 2.1.3.2). Catalysed by aspartate carbamoyltransferase catalytic subunit: I6J16_12075.
- L-Aspartate => N-(L-Arginino)succinate. ATP + L-Citrulline + L-Aspartate <=> AMP + Diphosphate + N-(L-Arginino)succinate (R01954, EC 6.3.4.5). Catalysed by argininosuccinate synthase: argG (I6J16_01550).
- N-(L-Arginino)succinate => Fumarate. N-(L-Arginino)succinate <=> Fumarate + L-Arginine (R01086, EC 4.3.2.1). Catalysed by argininosuccinate lyase: I6J16_03125, I6J16_05645, argH (I6J16_08740), I6J16_00770, argH (I6J16_02250).
